PlantSEED subsystem: Plastoquinone biosynthesis

Organism: Setaria italica. PlantSEED functional roles with their genes and reactions; genes were assigned by protein similarity to curated Arabidopsis enzymes.

Aspartate aminotransferase (EC 2.6.1.1)
  genes: Si001361m, Si017250m, Si006490m, Si017156m, Si022176m
  2-Oxoglutarate + L-Tyrosine <=> L-Glutamate + p-hydroxyphenylpyruvate
  2-Oxoglutarate + L-Phenylalanine <=> L-Glutamate + Phenylpyruvate
  2-Oxoglutarate + L-Aspartate <=> L-Glutamate + Oxaloacetate
Histidinol-phosphate aminotransferase (EC 2.6.1.9)
  genes: Si016835m
  2-Oxoglutarate + L-histidinol-phosphate <=> L-Glutamate + imidazole acetol-phosphate
  2-Oxoglutarate + L-Tyrosine <=> L-Glutamate + p-hydroxyphenylpyruvate
Tyrosine aminotransferase (EC 2.6.1.5)
  genes: Si026384m, Si006517m, Si006518m, Si026401m, Si017309m, Si020059m, Si017185m, Si026370m
  2-Oxoglutarate + L-Tyrosine <=> L-Glutamate + p-hydroxyphenylpyruvate
4-hydroxyphenylpyruvate dioxygenase (EC 1.13.11.27)
  genes: Si017217m, Si017353m
  O2 + p-hydroxyphenylpyruvate => CO2 + Homogentisate
Homogentisate solanesyltransferase (EC 2.5.-)
  genes: Si031510m, Si032850m
  H+ + Homogentisate + Solanesyl diphosphate => CO2 + PPi + 2-Methyl-6-solanyl-1,4-benzoquinol
2-methyl-6-solanyl-1,4-benzoquinone methyltransferase, eukaryotic type
  genes: Si022533m
  S-Adenosyl-L-methionine + 2-Methyl-6-solanyl-1,4-benzoquinol <=> S-Adenosyl-homocysteine + H+ + Plastoquinol-9
Solanesyl diphosphate synthase (EC 2.5.1.85)
  genes: Si022641m, Si022125m, Si013971m, Si006491m, Si015621m
  Isopentenyldiphosphate + pendp => PPi + all-trans-Hexaprenyl diphosphate
  Isopentenyldiphosphate + Geranylgeranyl diphosphate => PPi + pendp
  Isopentenyldiphosphate + Solanesyl diphosphate => PPi + all trans Decaprenyl diphosphate
  Isopentenyldiphosphate + Farnesylfarnesylgeraniol => PPi + Solanesyl diphosphate
  Isopentenyldiphosphate + Farnesyldiphosphate => PPi + Geranylgeranyl diphosphate
  Isopentenyldiphosphate + all-trans-Heptaprenyl diphosphate => PPi + Farnesylfarnesylgeraniol
  Isopentenyldiphosphate + all-trans-Hexaprenyl diphosphate => PPi + all-trans-Heptaprenyl diphosphate

Class: Cofactors

MetaCyc pathways covered: plastoquinol-9 biosynthesis I; 4-hydroxyphenylpyruvate biosynthesis